Pathway: Human immunodeficiency virus 1 infection - Myotis daubentonii (Daubenton's bat)
KEGG pathway mdt05170
Organism: Myotis daubentonii (Daubenton's bat) (Eukaryotes > Animals > Mammals > Chiroptera)
The steps and any description are KEGG's general ones. This genome's genes are matched to them by orthology.
Class: Human Diseases > Infectious disease: viral

## Interactions and regulation (reference wiring, genes placed by orthology)
  BTRC group (BTRC, FBXW11, RBX1, 132212999 [SKP1], 132213002 [SKP1], 132213764 [SKP1], 132213774 [SKP1], 132216300 [RBX1], 132217262 [RBX1], 132234256 [RBX1], 132240300 [RBX1]) inhibits CD4 by ubiquitination.
  CXCR4 activates GNAI2 group (GNAI2, GNAI3, GNAI1, GNAO1), GNA11/132212019 [GNAQ] and GNB1 group (GNB1, GNB2, GNB3, GNB4, GNB5, GNG2, GNG3, GNG4, GNG5, GNG7, GNG8, GNG12, GNG14, GNG13, GNGT2, 132212761 [GNG5], 132217029 [GNG5], 132224649 [GNG5], 132226855 [GNG5], 132229461 [GNG5], 132238004 [GNG5], 132226827 [GNG10], 132242949 [GNG11], 132242948 [GNGT1]).
  CXCR4 indirectly activates TNF.
  GNAI2 group activates PIK3CB group (PIK3CB, PIK3CA, PIK3CD, PIK3R3, PIK3R1, PIK3R2).
  PIK3CB group activates PTK2 and HRAS/KRAS/NRAS.
  PIK3CB group activates Phosphatidylinositol-3,4,5-trisphosphate.
  Phosphatidylinositol-3,4,5-trisphosphate activates AKT2 group (AKT2, AKT3, AKT1, 132234607 [AKT]).
  AKT2 group inhibits BAD by phosphorylation.
  AKT2 group indirectly activates MTOR and NFKB1/RELA.
  MTOR activates RPS6KB2/132228678 [RPS6KB]/132228679 [RPS6KB] by phosphorylation.
  NFKB1/RELA indirectly activates FOS/JUN.
  PTK2 activates PTK2B.
  PTK2B binds PXN and CRK/CRKL.
  HRAS/KRAS/NRAS activates RAF1.
  RAF1 activates MAP2K1/MAP2K2 by phosphorylation.
  MAP2K1/MAP2K2 activates MAPK1/MAPK3 by phosphorylation.
  GNA11/132212019 [GNAQ] activates PLCG1/PLCG2.
  PLCG1/PLCG2 activates D-myo-Inositol 1,4,5-trisphosphate and Diacylglycerol.
  Diacylglycerol indirectly activates PRKCA/PRKCB/PRKCG.
  D-myo-Inositol 1,4,5-trisphosphate activates ITPR1/ITPR2/ITPR3.
  TNF activates TNFRSF1B.
  TNFRSF1B indirectly inhibits BCL2L1.
  GNB1 group activates RAC1 group (RAC1, RAC2, RAC3, 132217017 [RAC1]).
  RAC1 group activates PAK1 group (PAK1, PAK2, PAK3, PAK4, PAK5, PAK6).
  PAK1 group activates LIMK1/LIMK2.
  LIMK1/LIMK2 activates CFL1/CFL2/132213312 [CFL].
  132215670 [CCR5] activates GNAI2 group, GNA11/132212019 [GNAQ] and GNB1 group.
  132215670 [CCR5] indirectly activates TNF.
  Calcium cation activates CALM2 group (CALM2, CALML5, CALM3, CALM1, CALML6, CALML4, 132211419 [CALM], 132215294 [CALM], 132231104 [CALM]) and PRKCA/PRKCB/PRKCG.
  CALM2 group binds PPP3CB group (PPP3CB, PPP3CA, PPP3CC, PPP3R2, PPP3R1).
  PPP3CB group activates NFATC1 group (NFATC1, NFATC2, NFATC3, NFATC4) by dephosphorylation.
  TLR2 activates MYD88.
  MYD88 activates the complex of IRAK1 + IRAK4.
  The complex of IRAK1 + IRAK4 activates TRAF6.
  TRAF6 activates the complex of MAP3K7 + TAB1 + TAB2.
  The complex of MAP3K7 + TAB1 + TAB2 activates CHUK/IKBKB/IKBKG.
  The complex of MAP3K7 + TAB1 + TAB2 indirectly activates MAPK1/MAPK3, MAPK11 group (MAPK11, MAPK12, MAPK13, MAPK14) and MAPK8/MAPK10/MAPK9.
  MAPK11 group activates FOS/JUN.
  FOS/JUN induces expression of TNF.
  TLR4 activates MYD88.
  NFKB1/RELA induces expression of 132211867 [IFNA] group (132211867 [IFNA], 132211868 [IFNA], 132211869 [IFNA], 132211870 [IFNA]), IFNB1 and TNF.
  CGAS activates Cyclic GMP-AMP.
  Cyclic GMP-AMP activates STING1.
  STING1 activates TBK1.
  TBK1 activates IRF3 by phosphorylation.
  IRF3 induces expression of 132211867 [IFNA] group, IFNB1, 132225941 [APOBEC3] group (132225941 [APOBEC3], 132226943 [APOBEC3], 132226948 [APOBEC3], 132226949 [APOBEC3], 132226950 [APOBEC3], 132226952 [APOBEC3], 132226953 [APOBEC3], 132234757 [APOBEC3]) and SAMHD1.
  TNF activates TNFRSF1A.
  TNFRSF1A activates the complex of RIPK1 + TRADD + TRAF5 and the complex of FADD + TRADD.
  The complex of FADD + TRADD activates CASP8.
  CASP8 activates CASP3 and BID.
  BID activates BAX and BAK1.
  BAK1 activates CYCS.
  CYCS activates CASP9.
  CASP9 activates CASP3.
  BAX activates CYCS.
  The complex of RIPK1 + TRADD + TRAF5 + TRAF2 activates CHUK/IKBKB/IKBKG, MAP2K3/MAP2K6 and MAP2K7.
  MAP2K7 activates MAPK8/MAPK10/MAPK9 by phosphorylation.
  MAPK8/MAPK10/MAPK9 activates FOS/JUN.
  MAP2K3/MAP2K6 activates MAPK11 group by phosphorylation.
  FASLG activates FAS.
  FAS activates the complex of FADD + TRADD.
  BAD inhibits BCL2.
  BCL2 inhibits BAX and BAK1.
  The complex of CUL4B/CUL4A + DDB1 + DCAF1 indirectly activates ATM/ATR.
  ATM/ATR activates CHEK1 by phosphorylation.
  CHEK1 activates WEE2/WEE1 by phosphorylation.
  CHEK1 inhibits CDC25C by phosphorylation.
  CDC25C activates CDK1/132230864 [CDK1] by dephosphorylation.
  WEE2/WEE1 inhibits CDK1/132230864 [CDK1] by phosphorylation.
  CD3E group (CD3E, CD3G, CD3D, CD247) indirectly inhibits FASLG.
  The complex of TAP1/TAP2 + TAPBP binds the complex of PDIA3 + CALR.
  The complex of PDIA3 + CALR binds 132216039 [MHC1].
  132216039 [MHC1] binds B2M.
  132216039 [MHC1] changes state to 132216039 [MHC1].
  132216039 [MHC1] binds AP1B1 group (AP1B1, AP1G1, AP1G2, AP1M1, AP1M2, AP1S2, AP1S1, AP1S3).
  The complex of ELOB/132213411 [ELOB] + CUL5 + ELOC group (ELOC, 132227425 [ELOC], 132236549 [ELOC], 132238113 [ELOC]) + RNF7/132231230 [RBX2] activates 132225941 [APOBEC3] group by ubiquitination.

## Genes
  PIK3CB (132215517): phosphatidylinositol 4,5-bisphosphate 3-kinase catalytic subunit beta isoform isoform X1 [K00922; EC 2.7.1.153]
  PIK3CA (132230128): phosphatidylinositol 4,5-bisphosphate 3-kinase catalytic subunit alpha isoform isoform X1 [K00922; EC 2.7.1.153]
  PIK3CD (132231710): phosphatidylinositol 4,5-bisphosphate 3-kinase catalytic subunit delta isoform isoform X1 [K00922; EC 2.7.1.153]
  PLCG1 (132239948): 1-phosphatidylinositol 4,5-bisphosphate phosphodiesterase gamma-1 isoform X1 [K01116; EC 3.1.4.11]
  CDK1 (132214938): cyclin-dependent kinase 1 [K02087; EC 2.7.11.22, 2.7.11.23]
  132230864: cyclin-dependent kinase 1 [K02087; EC 2.7.11.22, 2.7.11.23]
  BAD (132241476): bcl2-associated agonist of cell death isoform X1 [K02158]
  BAX (132216620): apoptosis regulator BAX [K02159]
  BCL2 (132239657): apoptosis regulator Bcl-2 isoform X1 [K02161]
  132211419: calmodulin [K02183]
  CALM2 (132213391): calmodulin-2 [K02183]
  CALML5 (132215288): calmodulin-like protein 5 [K02183]
  132215294: calmodulin [K02183]
  CALM3 (132216698): calmodulin-3 [K02183]
  CALM1 (132230575): calmodulin-1 [K02183]
  132231104: calmodulin [K02183]
  CALML6 (132231779): calmodulin-like protein 6 [K02183]
  CALML4 (132235203): calmodulin-like protein 4 isoform X1 [K02183]
  CASP3 (132228749): caspase-3 isoform X1 [K02187; EC 3.4.22.56]
  CHEK1 (132221590): serine/threonine-protein kinase CHEK1 [K02216; EC 2.7.11.1]
  FADD (132241296): FAS-associated death domain protein [K02373]
  NFKB1 (132215694): nuclear factor NF-kappa-B p105 subunit isoform X1 [K02580]
  PIK3R3 (132231240): phosphatidylinositol 3-kinase regulatory subunit gamma isoform X1 [K02649]
  PIK3R1 (132233575): phosphatidylinositol 3-kinase regulatory subunit alpha isoform X1 [K02649]
  PIK3R2 (132234815): phosphatidylinositol 3-kinase regulatory subunit beta [K02649]
  PRKCA (132218608): protein kinase C alpha type isoform X1 [K02677; EC 2.7.11.13]
  HRAS (132241831): GTPase HRas isoform X1 [K02833]
  RIPK1 (132230664): receptor-interacting serine/threonine-protein kinase 1 [K02861; EC 2.7.11.1]
  132212999: S-phase kinase-associated protein 1-like [K03094]
  132213002: S-phase kinase-associated protein 1-like [K03094]
  132213764: S-phase kinase-associated protein 1-like [K03094]
  132213774: S-phase kinase-associated protein 1-like [K03094]
  TNF (132236583): tumor necrosis factor [K03156]
  TNFRSF1A (132227181): tumor necrosis factor receptor superfamily member 1A [K03158]
  TRADD (132217491): tumor necrosis factor receptor type 1-associated DEATH domain protein [K03171]
  TRAF2 (132212630): TNF receptor-associated factor 2 [K03173; EC 2.3.2.27]
  TRAF6 (132241254): TNF receptor-associated factor 6 isoform X1 [K03175; EC 2.3.2.27]
  BTRC (132214253): F-box and WD-40 domain protein 1/11 [K03362]
  FBXW11 (132235961): F-box and WD-40 domain protein 1/11 [K03362]
  132216300: E3 ubiquitin-protein ligase RBX1 [K03868; EC 2.3.2.32]
  132217262: E3 ubiquitin-protein ligase RBX1 [K03868; EC 2.3.2.32]
  RBX1 (132226912): E3 ubiquitin-protein ligase RBX1 [K03868; EC 2.3.2.32]
  132234256: E3 ubiquitin-protein ligase RBX1 [K03868; EC 2.3.2.32]
  132240300: E3 ubiquitin-protein ligase RBX1 [K03868; EC 2.3.2.32]
  ELOC (132220014): elongin-C isoform X1 [K03872]
  132227425: elongin-C [K03872]
  132236549: elongin-C [K03872]
  132238113: elongin-C [K03872]
  132213411: elongin-B [K03873]
  ELOB (132232994): elongin-B [K03873]
  132215670: C-C chemokine receptor type 5-like isoform X1 [K04180]
  CXCR4 (132238672): (RefSeq) C-X-C chemokine receptor type 4 [K04189]
  GNG12 (132230958): guanine nucleotide-binding protein G(I)/G(S)/G(O) subunit gamma-12 [K04347]
  GNG14 (132234916): putative guanine nucleotide-binding protein G(I)/G(S)/G(O) subunit gamma-14 isoform X1 [K04347]
  PPP3CB (132214826): serine/threonine-protein phosphatase 2B catalytic subunit beta isoform isoform X1 [K04348; EC 3.1.3.16]
  PPP3CA (132215747): protein phosphatase 3 catalytic subunit alpha isoform X1 [K04348; EC 3.1.3.16]
  PPP3CC (132234728): serine/threonine-protein phosphatase 2B catalytic subunit gamma isoform isoform X1 [K04348; EC 3.1.3.16]
  RAF1 (132215436): RAF proto-oncogene serine/threonine-protein kinase isoform X1 [K04366; EC 2.7.11.1]
  MAP2K1 (132235370): dual specificity mitogen-activated protein kinase kinase 1 [K04368; EC 2.7.12.2]
  MAP2K2 (132235183): dual specificity mitogen-activated protein kinase kinase 2 isoform X1 [K04369; EC 2.7.12.2]
  MAPK1 (132222289): mitogen-activated protein kinase 1 [K04371; EC 2.7.11.24]
  MAPK3 (132232782): mitogen-activated protein kinase 3 [K04371; EC 2.7.11.24]
  FOS (132231259): protein c-Fos [K04379]
  FASLG (132220415): tumor necrosis factor ligand superfamily member 6 [K04389]
  FAS (132214976): tumor necrosis factor receptor superfamily member 6 isoform X1 [K04390]
  132217017: Ras-related C3 botulinum toxin substrate 1 [K04392]
  RAC1 (132236015): ras-related C3 botulinum toxin substrate 1 isoform X1 [K04392]
  CASP8 (132238125): caspase-8 isoform X1 [K04398; EC 3.4.22.61]
  CASP9 (132231654): caspase-9 [K04399; EC 3.4.22.62]
  TAB1 (132226940): TAK1-binding protein 1 [K04403]
  TAB2 (132236801): TGF-beta-activated kinase 1 and MAP3K7-binding protein 2 isoform X1 [K04404]
  PAK1 (132240766): serine/threonine-protein kinase PAK 1 [K04409; EC 2.7.11.1]
  PAK2 (132230275): serine/threonine-protein kinase PAK 2 [K04410; EC 2.7.11.1]
  MAP3K7 (132237065): mitogen-activated protein kinase kinase kinase 7 isoform X1 [K04427; EC 2.7.11.25]
  MAP2K7 (132234663): dual specificity mitogen-activated protein kinase kinase 7 isoform X1 [K04431; EC 2.7.12.2]
  MAP2K3 (132217892): dual specificity mitogen-activated protein kinase kinase 3 isoform X1 [K04432; EC 2.7.12.2]
  MAP2K6 (132219031): dual specificity mitogen-activated protein kinase kinase 6 isoform X1 [K04433; EC 2.7.12.2]
  CRK (132218258): adapter molecule crk isoform X1 [K04438]
  CRKL (132221880): crk-like protein [K04438]
  MAPK8 (132214715): mitogen-activated protein kinase 8 isoform X1 [K04440; EC 2.7.11.24]
  MAPK10 (132216708): mitogen-activated protein kinase 10 isoform X1 [K04440; EC 2.7.11.24]
  MAPK9 (132234601): mitogen-activated protein kinase 9 isoform X1 [K04440; EC 2.7.11.24]
  MAPK11 (132226843): mitogen-activated protein kinase 11 isoform X1 [K04441; EC 2.7.11.24]
  MAPK12 (132226858): mitogen-activated protein kinase 12 isoform X1 [K04441; EC 2.7.11.24]
  MAPK13 (132237408): mitogen-activated protein kinase 13 [K04441; EC 2.7.11.24]
  MAPK14 (132237411): mitogen-activated protein kinase 14 isoform X1 [K04441; EC 2.7.11.24]
  NFATC1 (132239710): nuclear factor of activated T-cells, cytoplasmic 1 isoform X1 [K04446]
  JUN (132231012): transcription factor Jun [K04448]
  AKT2 (132216889): RAC-beta serine/threonine-protein kinase [K04456; EC 2.7.11.1]
  AKT3 (132222407): RAC-gamma serine/threonine-protein kinase isoform X1 [K04456; EC 2.7.11.1]
  AKT1 (132228444): LOW QUALITY PROTEIN: RAC-alpha serine/threonine-protein kinase [K04456; EC 2.7.11.1]
  132234607: RAC serine/threonine-protein kinase [K04456; EC 2.7.11.1]
  CHUK (132214229): inhibitor of nuclear factor kappa-B kinase subunit alpha isoform X1 [K04467; EC 2.7.11.10]
  GNAO1 (132217569): guanine nucleotide-binding protein G(o) subunit alpha isoform X1 [K04534]
  GNB1 (132231780): guanine nucleotide-binding protein G(I)/G(S)/G(T) subunit beta-1 [K04536]
  GNB2 (132233258): guanine nucleotide-binding protein G(I)/G(S)/G(T) subunit beta-2 [K04537]
  GNB4 (132230132): guanine nucleotide-binding protein subunit beta-4 isoform X1 [K04538]
  GNB5 (132237121): guanine nucleotide-binding protein subunit beta-5 isoform X1 [K04539]
  GNG3 (132241536): guanine nucleotide-binding protein G(I)/G(S)/G(O) subunit gamma-3 [K04540]
  GNG4 (132222400): guanine nucleotide-binding protein G(I)/G(S)/G(O) subunit gamma-4 [K04541]
  132212761: guanine nucleotide-binding protein G(I)/G(S)/G(O) subunit gamma-5 [K04542]
  132217029: guanine nucleotide-binding protein G(I)/G(S)/G(O) subunit gamma-5 [K04542]
  132224649: guanine nucleotide-binding protein G(I)/G(S)/G(O) subunit gamma-5 [K04542]
  132226855: guanine nucleotide-binding protein G(I)/G(S)/G(O) subunit gamma-5 [K04542]
  132229461: guanine nucleotide-binding protein G(I)/G(S)/G(O) subunit gamma-5 [K04542]
  GNG5 (132230897): guanine nucleotide-binding protein G(I)/G(S)/G(O) subunit gamma-5 [K04542]
  132238004: guanine nucleotide-binding protein G(I)/G(S)/G(O) subunit gamma-5 [K04542]
  GNG7 (132235228): guanine nucleotide-binding protein G(I)/G(S)/G(O) subunit gamma-7 [K04543]
  GNG8 (132216323): guanine nucleotide-binding protein G(I)/G(S)/G(O) subunit gamma-8 [K04544]
  132226827: guanine nucleotide-binding protein G(I)/G(S)/G(O) subunit gamma-10 [K04545]
  132242949: guanine nucleotide-binding protein G(I)/G(S)/G(O) subunit gamma-11 [K04546]
  GNG13 (132232875): guanine nucleotide-binding protein G(I)/G(S)/G(O) subunit gamma-13 [K04547]
  132242948: guanine nucleotide-binding protein G(T) subunit gamma-T1 [K04548]
  GNGT2 (132218872): LOW QUALITY PROTEIN: guanine nucleotide-binding protein G(I)/G(S)/G(O) subunit gamma-T2 [K04549]
  BCL2L1 (132239491): bcl-2-like protein 1 [K04570]
  GNAI2 (132215835): guanine nucleotide-binding protein G(i) subunit alpha-2 [K04630]
  GNAI3 (132220508): guanine nucleotide-binding protein G(i) subunit alpha-3 [K04630]
  GNAI1 (132243106): guanine nucleotide-binding protein G(i) subunit alpha-1 [K04630]
  132212019: guanine nucleotide-binding protein G(q) subunit alpha [K04634]
  GNA11 (132235217): guanine nucleotide-binding protein subunit alpha-11 [K04635]
  132228678: LOW QUALITY PROTEIN: ribosomal protein S6 kinase beta-2-like [K04688; EC 2.7.11.1]
  132228679: LOW QUALITY PROTEIN: ribosomal protein S6 kinase beta-2-like [K04688; EC 2.7.11.1]
  RPS6KB2 (132241334): ribosomal protein S6 kinase beta-2 isoform X1 [K04688; EC 2.7.11.1]
  BID (132228218): BH3 interacting domain death agonist [K04726]
  ATM (132240592): serine-protein kinase ATM isoform X1 [K04728; EC 2.7.11.1]
  MYD88 (132215714): myeloid differentiation primary response protein MyD88 isoform X1 [K04729]
  IRAK1 (132224970): interleukin-1 receptor-associated kinase 1 isoform X1 [K04730; EC 2.7.11.1]
  IRAK4 (132227478): interleukin-1 receptor-associated kinase 4 isoform X1 [K04733; EC 2.7.11.1]
  NFKBIA (132241763): NF-kappa-B inhibitor alpha [K04734]
  RELA (132241412): transcription factor p65 isoform X1 [K04735]
  ITPR1 (132215779): inositol 1,4,5-trisphosphate receptor type 1 isoform X1 [K04958]
  ITPR2 (132227391): inositol 1,4,5-trisphosphate receptor type 2 isoform X1 [K04959]
  ITPR3 (132237456): inositol 1,4,5-trisphosphate receptor type 3 [K04960]
  TNFRSF1B (132231670): (RefSeq) tumor necrosis factor receptor superfamily member 1B [K05141]
  TBK1 (132227867): serine/threonine-protein kinase TBK1 isoform X1 [K05410; EC 2.7.11.10]
  IRF3 (132216202): interferon regulatory factor 3 isoform X1 [K05411]
  132211867: interferon alpha [K05414]
  132211868: interferon alpha [K05414]
  132211869: interferon alpha [K05414]
  132211870: interferon alpha [K05414]
  IFNB1 (132212752): interferon beta [K05415]
  TAP1 (132237492): ATP-binding cassette, subfamily B (MDR/TAP), member 2 [K05653; EC 7.4.2.14]
  TAP2 (132237495): ATP-binding cassette, subfamily B (MDR/TAP), member 3 [K05654; EC 7.4.2.14]
  PTK2 (132219787): focal adhesion kinase 1 isoform X1 [K05725; EC 2.7.10.2]
  PAK3 (132223870): serine/threonine-protein kinase PAK 3 [K05733; EC 2.7.11.1]
  PAK4 (132216915): serine/threonine-protein kinase PAK 4 [K05734; EC 2.7.11.1]
  PAK6 (132239073): serine/threonine-protein kinase PAK 6 isoform X1 [K05735; EC 2.7.11.1]
  PAK5 (132239362): serine/threonine-protein kinase PAK 5 [K05736; EC 2.7.11.1]
  LIMK1 (132233181): LIM domain kinase 1 [K05743; EC 2.7.11.1]
  LIMK2 (132222065): LIM domain kinase 2 [K05744; EC 2.7.11.1]
  PXN (132221903): paxillin isoform X1 [K05760]
  132213312: cofilin [K05765]
  CFL1 (132241401): cofilin [K05765]
  CFL2 (132241583): cofilin [K05765]
  PLCG2 (132217215): 1-phosphatidylinositol 4,5-bisphosphate phosphodiesterase gamma-2 isoform X1 [K05859; EC 3.1.4.11]
  CDC25C (132235699): M-phase inducer phosphatase 3 [K05867; EC 3.1.3.48]
  CCNB1 (132233573): G2/mitotic-specific cyclin-B1 [K05868]
  PTK2B (132235324): focal adhesion kinase 2 [K05871; EC 2.7.10.2]
  PPP3R2 (132212793): calcineurin subunit B type 2 [K06268]
  PPP3R1 (132213277): calcineurin subunit B type 1 isoform X1 [K06268]
  CD3D (132240484): T-cell surface glycoprotein CD3 delta chain [K06450]
  CD3E (132240485): T-cell surface glycoprotein CD3 epsilon chain [K06451]
  CD3G (132240482): T-cell surface glycoprotein CD3 gamma chain [K06452]
  CD247 (132220662): T-cell surface glycoprotein CD3 zeta chain [K06453]
  CD4 (132227208): T-cell surface glycoprotein CD4 isoform X1 [K06454]
  WEE2 (132211438): wee1-like protein kinase [K06632; EC 2.7.11.1]
  WEE1 (132240957): wee1-like protein kinase [K06632; EC 2.7.11.1]
  ATR (132230599): serine/threonine-protein kinase ATR [K06640; EC 2.7.11.1]
  132216039: class I histocompatibility antigen, Gogo-B*0102 alpha chain-like [K06751]
  MTOR (132231688): serine/threonine-protein kinase mTOR [K07203; EC 2.7.11.1]
  IKBKB (132228611): inhibitor of nuclear factor kappa-B kinase subunit beta isoform X1 [K07209; EC 2.7.11.10]
  IKBKG (132224109): NF-kappa-B essential modulator isoform X1 [K07210]
  GNB3 (132227213): guanine nucleotide-binding protein G(I)/G(S)/G(T) subunit beta-3 [K07825]
  GNG2 (132234732): guanine nucleotide-binding protein G(I)/G(S)/G(O) subunit gamma-2 isoform X1 [K07826]
  KRAS (132227384): GTPase KRas isoform X1 [K07827]
  NRAS (132221210): GTPase NRas [K07828]
  RAC2 (132227006): ras-related C3 botulinum toxin substrate 2 [K07860]
  RAC3 (132219231): ras-related C3 botulinum toxin substrate 3 [K07861]
  B2M (132238072): beta-2-microglobulin [K08055]
  PDIA3 (132238180): protein disulfide-isomerase A3 [K08056; EC 5.3.4.1]
  CALR (132234929): calreticulin [K08057]
  TAPBP (132237474): TAP binding protein (tapasin) [K08058]
  CYCS (132243042): cytochrome c [K08738]
  TRAF5 (132221193): TNF receptor-associated factor 5 isoform X1 [K09849]
  TLR2 (132235454): toll-like receptor 2 isoform X1 [K10159]
  TLR4 (132212331): toll-like receptor 4 [K10160]
  CUL4B (132224506): cullin 4 [K10609]
  CUL4A (132228560): cullin 4 [K10609]
  DDB1 (132241574): DNA damage-binding protein 1 [K10610]
  RNF7 (132215482): RING-box protein 2 [K10611]
  132231230: RING-box protein 2 [K10611]
  CUL5 (132240590): cullin 5 [K10612]
  DCAF1 (132215810): DDB1- and CUL4-associated factor 1 [K11789; EC 2.7.11.1]
  AP1G1 (132217378): AP-1 complex subunit gamma-1 [K12391]
  AP1G2 (132240720): AP-1 complex subunit gamma-1 [K12391]
  AP1B1 (132222006): AP-1 complex subunit beta-1 [K12392]
  AP1M1 (132234876): AP-1 complex subunit mu [K12393]
  AP1M2 (132235055): AP-1 complex subunit mu [K12393]
  AP1S2 (132224245): AP-1 complex subunit sigma 1/2 [K12394]
  AP1S1 (132233242): AP-1 complex subunit sigma 1/2 [K12394]
  AP1S3 (132238292): AP-1 complex subunit sigma-3 [K12395]
  STING1 (132235717): stimulator of interferon genes protein isoform X1 [K12654]
  BAK1 (132237459): Bcl-2 homologous antagonist/killer [K14021]
  NFATC2 (132239239): nuclear factor of activated T-cells, cytoplasmic 2 isoform X1 [K17332]
  NFATC3 (132217428): nuclear factor of activated T-cells, cytoplasmic 3 isoform X1 [K17333]
  NFATC4 (132241102): nuclear factor of activated T-cells, cytoplasmic 4 [K17334]
  CGAS (132237157): cyclic GMP-AMP synthase [K17834; EC 2.7.7.86]
  132225941: DNA dC->dU-editing enzyme APOBEC-3B-like [K18750; EC 3.5.4.-]
  132226943: DNA dC->dU-editing enzyme APOBEC-3C-like [K18750; EC 3.5.4.-]
  132226948: DNA dC->dU-editing enzyme APOBEC-3G-like isoform X1 [K18750; EC 3.5.4.-]
  132226949: DNA dC->dU-editing enzyme APOBEC-3Ca-like [K18750; EC 3.5.4.-]
  132226950: DNA dC->dU-editing enzyme APOBEC-3G-like isoform X1 [K18750; EC 3.5.4.-]
  132226952: DNA dC->dU-editing enzyme APOBEC-3G-like [K18750; EC 3.5.4.-]
  132226953: DNA dC->dU-editing enzyme APOBEC-3G-like isoform X1 [K18750; EC 3.5.4.-]
  132234757: DNA dC->dU-editing enzyme APOBEC3-like [K18750; EC 3.5.4.-]
  PRKCB (132232673): protein kinase C beta type isoform X1 [K19662; EC 2.7.11.13]
  PRKCG (132216549): protein kinase C gamma type [K19663; EC 2.7.11.13]
  CCNB2 (132236490): G2/mitotic-specific cyclin-B2 [K21770]
  CCNB3 (132223973): G2/mitotic-specific cyclin-B3 [K21771]
  SAMHD1 (132239588): deoxynucleoside triphosphate triphosphohydrolase SAMHD1 [K22544; EC 3.1.5.-]
  TAPBPL (132227180): tapasin-related protein [K28445]
